CTP biosynthesis via salvage pathway in Cnemophilus loriae

Class: Pyrimidine metabolism. Proteins placed by automatic annotation (unreviewed entries).

Sub-pathway: CTP from cytidine
Step 1 of 3: uridine/cytidine kinase (EC 2.7.1.48). Genes: Uckl1_0 (CNELOR_R05125, A0A7K8A9N5), Uck1 (CNELOR_R02666, A0A7K8B5L4)
  uridine + ATP = UMP + ADP + H(+) [RHEA:16825]
  cytidine + ATP = CMP + ADP + H(+) [RHEA:24674]
Step 1 of 3: uridine/cytidine kinase (EC 2.7.1.48). Genes: Uck2 (CNELOR_R01575, A0A7K8AGC8)
  cytidine + ATP = CMP + ADP + H(+) [RHEA:24674]
  uridine + ATP = UMP + ADP + H(+) [RHEA:16825]
